# Amino sugar and nucleotide sugar metabolism - Pteropus alecto (black flying fox)
KEGG pathway pale00520
Organism: Pteropus alecto (black flying fox) (Eukaryotes > Animals > Mammals > Chiroptera)
The steps and any description are KEGG's general ones. This genome's genes are matched to them by orthology.
Class: Metabolism > Carbohydrate metabolism

UDP-GlcNAc biosynthesis, eukaryotes, Fru-6P => UDP-GlcNAc (module M00892, complete in this genome)
Step 1: D-Fructose 6-phosphate => D-Glucosamine 6-phosphate. L-Glutamine + D-Fructose 6-phosphate <=> L-Glutamate + D-Glucosamine 6-phosphate (R00768, EC 2.6.1.16). Catalysed by glutamine---fructose-6-phosphate transaminase (isomerizing): GFPT1 (102888488), GFPT2 (102890448).
Step 2: D-Glucosamine 6-phosphate => N-Acetyl-D-glucosamine 6-phosphate. Acetyl-CoA + D-Glucosamine 6-phosphate <=> CoA + N-Acetyl-D-glucosamine 6-phosphate (R02058, EC 2.3.1.4). Catalysed by glucosamine-phosphate N-acetyltransferase: GNPNAT1 (102882831).
Step 3: N-Acetyl-D-glucosamine 6-phosphate <=> N-Acetyl-alpha-D-glucosamine 1-phosphate (R08193, EC 5.4.2.3). Catalysed by phosphoacetylglucosamine mutase: PGM3 (102896159).
Step 4: N-Acetyl-alpha-D-glucosamine 1-phosphate => UDP-N-acetyl-alpha-D-glucosamine. UTP + N-Acetyl-alpha-D-glucosamine 1-phosphate <=> Diphosphate + UDP-N-acetyl-alpha-D-glucosamine (R00416, EC 2.7.7.23). Catalysed by UDP-N-acetylglucosamine/UDP-N-acetylgalactosamine diphosphorylase: UAP1L1 (102894165), UAP1 (102892906).

UDP-Glc biosynthesis, Glc => UDP-Glc (module M00549, complete in this genome)
Step 1: alpha-D-Glucose => alpha-D-Glucose 6-phosphate. ATP + alpha-D-Glucose <=> ADP + alpha-D-Glucose 6-phosphate (R01786, EC 2.7.1.1, 2.7.1.2). Catalysed by hexokinase: HK2 (102892478), HK3 (102878115), HK1 (102898766), HKDC1 (102894665); glucokinase: GCK (102884319).
Step 2: alpha-D-Glucose 6-phosphate <=> D-Glucose 1-phosphate. D-Glucose 1-phosphate <=> alpha-D-Glucose 6-phosphate (R00959, EC 5.4.2.2). Catalysed by phosphoglucomutase: PGM1 (102878841); phosphoglucomutase / phosphopentomutase: PGM2 (102896212).
Step 3: D-Glucose 1-phosphate <=> UDP-glucose. UTP + D-Glucose 1-phosphate <=> Diphosphate + UDP-glucose (R00289, EC 2.7.7.9). Catalysed by UTP--glucose-1-phosphate uridylyltransferase: UGP2 (102877886).

GDP-Man biosynthesis, Man => GDP-Man (module M01015, complete in this genome)
Step 1: D-Mannose => D-Mannose 6-phosphate. ATP + D-Mannose <=> ADP + D-Mannose 6-phosphate (R01326, EC 2.7.1.1). Catalysed by hexokinase: HK2, HK3, HK1, HKDC1.
Step 2: D-Mannose 6-phosphate <=> D-Mannose 1-phosphate (R01818, EC 5.4.2.8). Catalysed by phosphomannomutase: PMM1 (102890746), PMM2 (102898185).
Step 3: D-Mannose 1-phosphate <=> GDP-mannose. GTP + D-Mannose 1-phosphate <=> Diphosphate + GDP-mannose (R00885, EC 2.7.7.13). Catalysed by mannose-1-phosphate guanylyltransferase: GMPPA (102897498), GMPPB (102893572).

UDP-Gal biosynthesis, Gal => UDP-Gal (module M00554, complete in this genome)
Step 1: alpha-D-Galactose => alpha-D-Galactose 1-phosphate. ATP + alpha-D-Galactose <=> ADP + alpha-D-Galactose 1-phosphate (R01092, EC 2.7.1.6). Catalysed by galactokinase: GALK1 (102898006).
Step 2: alpha-D-Galactose 1-phosphate <=> UDP-alpha-D-galactose. UDP-glucose + alpha-D-Galactose 1-phosphate <=> D-Glucose 1-phosphate + UDP-alpha-D-galactose (R00955, EC 2.7.7.12). Catalysed by UDPglucose--hexose-1-phosphate uridylyltransferase: GALT (102890665).

GDP-L-Fuc biosynthesis, L-Fuc => GDP-L-Fuc (module M01001, complete in this genome)
Step 1: L-Fucose => L-Fucose 1-phosphate. ATP + L-Fucose <=> ADP + L-Fucose 1-phosphate (R03161, EC 2.7.1.52). Catalysed by fucokinase: FCSK (102895323).
Step 2: L-Fucose 1-phosphate <=> GDP-L-fucose. GTP + L-Fucose 1-phosphate <=> Diphosphate + GDP-L-fucose (R01951, EC 2.7.7.30). Catalysed by fucose-1-phosphate guanylyltransferase: FPGT (102891717).

UDP-Xyl/L-Ara biosynthesis, UDP-Glc => UDP-Xyl => UDP-L-Ala (module M00997, partly present)
Step 1: UDP-glucose => UDP-glucuronate. UDP-glucose + H2O + 2 NAD+ <=> UDP-glucuronate + 2 NADH + 2 H+ (R00286, EC 1.1.1.22). Catalysed by UDPglucose 6-dehydrogenase: UGDH (102879613).
Step 2: UDP-glucuronate => UDP-D-xylose. UDP-glucuronate <=> UDP-D-xylose + CO2 (R01384, EC 4.1.1.35). Catalysed by UDP-glucuronate decarboxylase: UXS1 (102888031).
Step 3: UDP-D-xylose <=> UDP-L-arabinose. Reaction R01473. No gene is listed for this step.

Further reactions
- N-Acetyl-alpha-D-galactosamine 1-phosphate <=> UDP-N-acetyl-D-galactosamine. UTP + N-Acetyl-alpha-D-galactosamine 1-phosphate <=> Diphosphate + UDP-N-acetyl-D-galactosamine (R10183, EC 2.7.7.83). Catalysed by UDP-N-acetylglucosamine/UDP-N-acetylgalactosamine diphosphorylase: UAP1L1, UAP1.
- N-Acetyl-D-glucosamine => N-Acetyl-D-glucosamine 6-phosphate. ATP + N-Acetyl-D-glucosamine <=> ADP + N-Acetyl-D-glucosamine 6-phosphate (R01201, EC 2.7.1.59). Catalysed by N-acetylglucosamine kinase: NAGK (102886485).
- D-Fructose 6-phosphate <=> D-Mannose 6-phosphate. D-Mannose 6-phosphate <=> D-Fructose 6-phosphate (R00772, EC 5.3.1.8). Catalysed by mannose-6-phosphate isomerase: MPI (102890113).
- UDP-glucose <=> UDP-alpha-D-galactose (R00291, EC 5.1.3.2). Catalysed by UDP-glucose 4-epimerase: GALE (102882605).
- D-Glucosamine 6-phosphate => D-Fructose 6-phosphate. D-Glucosamine 6-phosphate + H2O <=> D-Fructose 6-phosphate + Ammonia (R00765, EC 3.5.99.6). Catalysed by glucosamine-6-phosphate deaminase: GNPDA2 (102886037), GNPDA1 (102895364).
- Chitin => N-Acetyl-D-glucosamine. Chitin + H2O <=> N-Acetyl-D-glucosamine + Chitin (R01206, EC 3.2.1.14). Catalysed by chitinase: CHIA (102881662).
- N-Acetyl-D-glucosamine <=> N-Acetyl-D-mannosamine (R01207, EC 5.1.3.8). Catalysed by N-acylglucosamine 2-epimerase: RENBP (102893908).
- N-Acetyl-D-mannosamine => N-Acetyl-D-mannosamine 6-phosphate. ATP + N-Acetyl-D-mannosamine <=> ADP + N-Acetyl-D-mannosamine 6-phosphate (R02705, EC 2.7.1.60). Catalysed by bifunctional UDP-N-acetylglucosamine 2-epimerase / N-acetylmannosamine kinase: GNE (102889987).
- N-Acetyl-D-glucosamine 6-phosphate => D-Glucosamine 6-phosphate. N-Acetyl-D-glucosamine 6-phosphate + H2O <=> D-Glucosamine 6-phosphate + Acetate (R02059, EC 3.5.1.25). Catalysed by N-acetylglucosamine-6-phosphate deacetylase: AMDHD2 (102897523).
- D-Glucosamine => D-Glucosamine 6-phosphate. ATP + D-Glucosamine <=> ADP + D-Glucosamine 6-phosphate (R01961, EC 2.7.1.1). Catalysed by hexokinase: HK2, HK3, HK1, HKDC1.
- Chitin => Chitobiose. Chitin + H2O <=> Chitobiose + Chitin (R02334, EC 3.2.1.14). Catalysed by chitinase: CHIA.
- Chitobiose => N-Acetyl-D-glucosamine. Chitobiose + H2O <=> 2 N-Acetyl-D-glucosamine (R00022, EC 3.2.1.52). Catalysed by hexosaminidase: HEXB (102888902), HEXA (102898793).
- alpha-D-Glucose 6-phosphate <=> beta-D-Fructose 6-phosphate (R02740, EC 5.3.1.9). Catalysed by glucose-6-phosphate isomerase: GPI (102895475).
- alpha-D-Glucose 6-phosphate <=> D-Fructose 6-phosphate (R13199, EC 5.3.1.9). Catalysed by glucose-6-phosphate isomerase: GPI.
- GDP-L-fucose <=> GDP-4-dehydro-6-deoxy-D-mannose. GDP-L-fucose + NADP+ <=> GDP-4-dehydro-6-deoxy-D-mannose + NADPH + H+ (R05692, EC 1.1.1.271). Catalysed by GDP-L-fucose synthase: GFUS (102883728).
- D-Fructose => D-Fructose 6-phosphate. ATP + D-Fructose <=> ADP + D-Fructose 6-phosphate (R00760, EC 2.7.1.1). Catalysed by hexokinase: HK2, HK3, HK1, HKDC1.
- N-Acetyl-D-galactosamine => N-Acetyl-alpha-D-galactosamine 1-phosphate. N-Acetyl-D-galactosamine + ATP <=> N-Acetyl-alpha-D-galactosamine 1-phosphate + ADP (R08967, EC 2.7.1.157). Catalysed by N-acetylgalactosamine kinase: GALK2 (102887362).

Other genes on the map
- NANS (102882391): sialic acid synthase [K05304; EC 2.5.1.56, 2.5.1.57, 2.5.1.132]
- NANP (102897859): N-acylneuraminate-9-phosphatase [K01097; EC 3.1.3.29]
- NPL (102892990): N-acetylneuraminate lyase [K01639; EC 4.1.3.3]
- CMAS (102891934): LOW QUALITY PROTEIN: N-acylneuraminate cytidylyltransferase [K21749; EC 2.7.7.43, 2.7.7.92]
- 102894513: cytidine monophosphate-N-acetylneuraminic acid hydroxylase [K08080; EC 1.14.18.2]
- CYB5R5 (102891236): NADH-cytochrome b5 reductase-like isoform X2 [K00326; EC 1.6.2.2]
- 102893720: cytochrome b5 reductase 4 isoform X1 [K00326; EC 1.6.2.2]
- 102880917: NADH-cytochrome b5 reductase 1 [K00326; EC 1.6.2.2]
- 102885442: NADH-cytochrome b5 reductase 3 isoform X2 [K00326; EC 1.6.2.2]
- 102878807: NADH-cytochrome b5 reductase 2 isoform X1 [K00326; EC 1.6.2.2]
- GMDS (102893624): GDP-mannose 4,6 dehydratase isoform X4 [K01711; EC 4.2.1.47]

Compounds on the reference map, across all species
UDP-glucose; D-Glucose; UDP-N-acetyl-alpha-D-glucosamine; UDP-alpha-D-galactose; D-Fructose 6-phosphate; D-Fructose; GDP-mannose; D-Glucose 1-phosphate; CMP-N-acetylneuraminate; N-Acetyl-D-glucosamine; D-Mannose; UDP-glucuronate; D-Xylose; UDP-D-xylose; D-Glucuronate; UDP-N-acetyl-D-galactosamine; D-Arabinose; L-Arabinose; alpha-D-Glucose; N-Acetylneuraminate; D-Mannose 6-phosphate; GDP-L-fucose; D-Glucosamine; D-Galacturonate; D-Glucosamine 6-phosphate; N-Acetyl-D-glucosamine 6-phosphate; GDP-glucose; alpha-D-Galactose 1-phosphate; Chitin; ADP-glucose; CDP-glucose; UDP-D-galacturonate; D-Mannose 1-phosphate; N-Acetyl-D-mannosamine; alpha-D-Glucose 6-phosphate; Pectin; Chitosan; UDP-L-arabinose; GDP-D-mannuronate; alpha-D-Galactose; Ferricytochrome b5; Ferrocytochrome b5; L-Fucose; UDP-N-acetylmuramate; N-Acetyl-D-galactosamine; UDP-N-acetyl-D-mannosamine; CDP-4-dehydro-6-deoxy-D-glucose; GDP-4-dehydro-6-deoxy-D-mannose; UDP-apiose; Chitobiose; CDP-abequose; UDP-L-rhamnose; GDP-L-galactose; 1,4-beta-D-Xylan; Arabinan; N-Acetylmuramate; GDP-6-deoxy-D-talose; L-Fucose 1-phosphate; GDP-6-deoxy-D-mannose; N-Glycoloyl-neuraminate; CDP-3,6-dideoxy-D-glucose; CDP-3,6-dideoxy-D-mannose; CMP-N-glycoloylneuraminate; UDP-alpha-D-galactofuranose; beta-L-Arabinose 1-phosphate; 1-Phospho-alpha-D-galacturonate; UDP-4-dehydro-6-deoxy-D-glucose; N-Acetyl-D-mannosamine 6-phosphate; CDP-4-dehydro-3,6-dideoxy-D-glucose; N-Acetyl-alpha-D-glucosamine 1-phosphate; UDP-N-acetyl-2-amino-2-deoxy-D-glucuronate; UDP-2-acetamido-4-dehydro-2,6-dideoxyglucose; UDP-2-acetamido-4-amino-2,4,6-trideoxy-alpha-D-glucose; UDP-N-acetyl-3-(1-carboxyvinyl)-D-glucosamine; D-Glucuronate 1-phosphate; D-Glucosaminide; alpha-D-Glucosamine 1-phosphate; UDP-N-acetyl-D-mannosaminouronate; N-Acetylneuraminate 9-phosphate; D-Galactosamine 6-phosphate; UDP-6-sulfoquinovose; UDP-N-acetyl-D-galactosaminuronic acid; GDP-L-gulose; UDP-L-Ara4N; UDP-L-Ara4FN; UDP-L-Ara4O; Undecaprenyl phosphate alpha-L-Ara4FN; Undecaprenyl phosphate alpha-L-Ara4N; alpha-D-Arabinopyranose 1-phosphate; N-Acetylmuramic acid 6-phosphate; GDP-D-arabinopyranose; CDP-4-dehydro-3,6-dideoxy-D-glucose epimer; CDP-ascarylose; UDP-4-keto-rhamnose; N-Acetyl-alpha-D-galactosamine 1-phosphate; UDP-L-arabinofuranose; UDP-2,3-diacetamido-2,3-dideoxy-alpha-D-glucuronate; UDP-2,3-diacetamido-2,3-dideoxy-alpha-D-mannuronate; 1,6-Anhydro-N-acetyl-beta-muramate; UDP-2-acetamido-2,6-dideoxy-beta-L-arabino-hexos-4-ulose; UDP-4-amino-4,6-dideoxy-N-acetyl-beta-L-altrosamine; UDP-2,4-bis(acetamido)-2,4,6-trideoxy-beta-L-altropyranose; 2,4-Bis(acetamido)-2,4,6-trideoxy-beta-L-altropyranose; Pseudaminic acid; CMP-pseudaminic acid; UDP-N,N'-diacetylbacillosamine; UDP-2-acetamido-3-amino-2,3-dideoxy-alpha-D-glucuronate; UDP-2-acetamido-2-deoxy-alpha-D-ribo-hex-3-uluronate; N,N'-Diacetyllegionaminate; CMP-N,N'-diacetyllegionaminate; 2,4-Diacetamido-2,4,6-trideoxy-D-mannopyranose; GDP-4-amino-4,6-dideoxy-alpha-D-mannose; GDP-4-acetamido-4,6-dideoxy-alpha-D-mannose; 3-Deoxy-D-glycero-D-galacto-non-2-ulopyranosonate; N-Acetylmuramic acid alpha-1-phosphate; 3-Deoxy-D-glycero-D-galacto-non-2-ulopyranosonate 9-phosphate; CMP-3-deoxy-D-glycero-D-galacto-non-2-ulopyranosonate; alpha-D-Galactosamine 1-phosphate

Modules complete in this genome
- UDP-Glc biosynthesis, Glc => UDP-Glc (M00549)
- UDP-Gal biosynthesis, Gal => UDP-Gal (M00554)
- UDP-GlcNAc biosynthesis, eukaryotes, Fru-6P => UDP-GlcNAc (M00892)
- UDP-GlcNAc biosynthesis, GlcNAc => UDP-GlcNAc (M01003)
- GDP-Man biosynthesis, Man => GDP-Man (M01015)
- GDP-L-Fuc biosynthesis, L-Fuc => GDP-L-Fuc (M01001)
- GDP-Man biosynthesis, Fru-6P => GDP-Man (M01000)

Related pathways
- Glycolysis / Gluconeogenesis; Pentose and glucuronate interconversions; Fructose and mannose metabolism; Galactose metabolism; Ascorbate and aldarate metabolism; Starch and sucrose metabolism; N-Glycan biosynthesis; Neomycin, kanamycin and gentamicin biosynthesis
